Organism: Nitratidesulfovibrio vulgaris Hildenborough, genome GCF_000195755.1 (Thermodesulfobacteriota); 33 of 33 orthologous groups of one pathway present.

- RplA, Ribosomal protein L1 (COG0081): DVU_RS13735 (WP_010940185.1, 235 aa)
- RplB, Ribosomal protein L2 (COG0090): DVU_RS06150 (WP_010938601.1, 276 aa)
- RplC, Ribosomal protein L3 (COG0087): DVU_RS06135 (WP_010938598.1, 209 aa)
- RplD, Ribosomal protein L4 (COG0088): DVU_RS06140 (WP_010938599.1, 206 aa)
- RplE, Ribosomal protein L5 (COG0094): DVU_RS06195 (WP_010938610.1, 179 aa)
- RplF, Ribosomal protein L6P/L9E (COG0097): DVU_RS06210 (WP_010938613.1, 179 aa)
- RplI, Ribosomal protein L9 (COG0359): DVU_RS04545 (WP_010938257.1, 167 aa)
- RplJ, Ribosomal protein L10 (COG0244): DVU_RS13740 (WP_010940186.1, 173 aa)
- RplK, Ribosomal protein L11 (COG0080): DVU_RS13730 (WP_010940184.1, 140 aa)
- RplL, Ribosomal protein L7/L12 (COG0222): DVU_RS13745 (WP_010940187.1, 127 aa)
- RplM, Ribosomal protein L13 (COG0102): DVU_RS11780 (WP_010939788.1, 144 aa)
- RplN, Ribosomal protein L14 (COG0093): DVU_RS06185 (WP_010938608.1, 122 aa)
- RplO, Ribosomal protein L15 (COG0200): DVU_RS06230 (WP_010938617.1, 148 aa)
- RplP, Ribosomal protein L16/L10AE (COG0197): DVU_RS06170 (WP_010938605.1, 137 aa)
- RplQ, Ribosomal protein L17 (COG0203): DVU_RS06270 (WP_010938625.1, 133 aa)
- RplR, Ribosomal protein L18 (COG0256): DVU_RS06215 (WP_010938614.1, 119 aa)
- RplS, Ribosomal protein L19 (COG0335): DVU_RS03950 (WP_010938136.1, 115 aa)
- RplT, Ribosomal protein L20 (COG0292): DVU_RS11855 (WP_010939805.1, 117 aa)
- RplU, Ribosomal protein L21 (COG0261): DVU_RS04395 (WP_010938226.1, 102 aa)
- RplV, Ribosomal protein L22 (COG0091): DVU_RS06160 (WP_010938603.1, 112 aa)
- RplW, Ribosomal protein L23 (COG0089): DVU_RS06145 (WP_011792455.1, 96 aa)
- RplX, Ribosomal protein L24 (COG0198): DVU_RS06190 (WP_010938609.1, 107 aa)
- RplY, Ribosomal protein L25 (general stress protein Ctc) (COG1825): DVU_RS07440 (WP_010938865.1, 190 aa)
- RpmA, Ribosomal protein L27 (COG0211): DVU_RS04400 (WP_010938227.1, 87 aa)
- RpmB, Ribosomal protein L28 (COG0227): DVU_RS05725 (WP_010938507.1, 69 aa)
- RpmC, Ribosomal protein L29 (COG0255): DVU_RS06175 (WP_010938606.1, 61 aa)
- RpmD, Ribosomal protein L30/L7E (COG1841): DVU_RS06225 (WP_010938616.1, 56 aa)
- RpmE, Ribosomal protein L31 (COG0254): DVU_RS13655 (WP_010940172.1, 71 aa)
- RpmF, Ribosomal protein L32 (COG0333): DVU_RS05715 (WP_010938505.1, 59 aa)
- RpmG, Ribosomal protein L33 (COG0267): DVU_RS13710 (WP_010940181.1, 49 aa)
- RpmH, Ribosomal protein L34 (COG0230): DVU_RS05080 (WP_010938373.1, 44 aa)
- RpmI, Ribosomal protein L35 (COG0291): DVU_RS11860 (WP_010939806.1, 65 aa)
- RpmJ, Ribosomal protein L36 (COG0257): DVU_RS06245 (WP_010938620.1, 37 aa)

Pathway or system: Ribosome 50S subunit.
